Organism: Geodermatophilus siccatus. Proteins placed by automatic annotation (unreviewed entries).

Sub-pathway: GMP from XMP (L-Gln route)
Step 1 of 1: GMP synthase (glutamine-hydrolyzing) (EC 6.3.5.2). Genes: guaA (SAMN05660642_00508, A0A1G9LNP5)
  XMP + L-glutamine + ATP + H2O = GMP + L-glutamate + AMP + diphosphate + 2 H(+) [RHEA:11680]

Pathway: GMP biosynthesis (purine metabolism) in Geodermatophilus siccatus.
